Hexose metabolism in Lactobacillus rodentium

Class: Carbohydrate metabolism. Proteins placed by automatic annotation (unreviewed entries).

Member: maltose epimerase (EC 5.1.3.21). Genes: galM (LrDSM24759_03150, A0A2Z6T757)
  alpha-maltose = beta-maltose [RHEA:21228]
